# RNA processing > pre-mRNA splicing > U2-type-intron-specific major spliceosome > U1 small nuclear ribonucleoprotein particle (snRNP) > protein factor (U1A)

Organism: Glycine max
Source: MapMan bin assignment (PLAZA 5.0)

Genes assigned to this bin (2):
- LOC100500002 (putative spliceosomal protein U1A)
- LOC100777062 (U1 small nuclear ribonucleoprotein A)

Identifier: 16.2.1.1.2
Parent bin: RNA processing > pre-mRNA splicing > U2-type-intron-specific major spliceosome > U1 small nuclear ribonucleoprotein particle (snRNP)
